Organism: Zea mays
Source: MapMan bin assignment (PLAZA 5.0)

Genes assigned to this bin (3):
- LOC100194295 (putative phosphopantothenoylcysteine decarboxylase)
- LOC100192815 (phosphopantothenoylcysteine decarboxylase)
- LOC100284145 (phosphopantothenoylcysteine decarboxylase)

MapMan bin: Coenzyme metabolism > coenzyme A biosynthesis > phosphopantothenoylcysteine decarboxylase
Identifier: 7.4.4
Parent bin: Coenzyme metabolism > coenzyme A biosynthesis
